Organism: Cannabis sativa

Inferred computationally, by protein orthology, from the curated rice pathway; names of forms and residue numbers follow that pathway's proteins.

Steps, following the curated links (steps without a link are placed after those that make their inputs):

Step 1: Conversion of spermidine to spermine
Equation: SPM + H2O2 + 3-aminopropionaldehyde -> O2 + SPN + H2O
Takes place in: cytosol
Catalysed by: Homologues of PAO1 [plasma membrane], spermine oxidase activity (EC 1.5.3.16)
Where:
  SPM = spermidine(3+)
  3-aminopropionaldehyde = 3-aminopropanal
  SPN = spermine(4+)
  Homologues of PAO1 = any of evm.TU.01.1342, LOC115706632

Step 2: Conversion of spermine to spermidine
Equation: SPN + O2 + H2O -> SPM + H2O2 + 3-aminopropionaldehyde
Takes place in: cytosol
Catalysed by: novel_gene_42_5bda875f [plasma membrane], spermine oxidase activity (EC 1.5.3.16)

Step 3: Conversion of spermidine to 1,3-diaminopropane
Equation: H2O + hydrogen acceptor + SPM -> hydrogen donor + 4-aminobutanal + 1,3-diaminopropane
Takes place in: cytosol
Catalysed by: novel_gene_42_5bda875f [plasma membrane], obsolete spermidine oxidase (propane-1,3-diamine-forming) activity (EC 1.5.3.14)
Where:
  1,3-diaminopropane = trimethylenediamine
Leads to: step 4

Step 4: Conversion of 1,3-diaminopropane to 3-aminopropionaldehyde
Equation: 1,3-diaminopropane + H2O + O2 -> 3-aminopropionaldehyde + NH3 + H2O2
Takes place in: cytosol
Catalysed by: Amine oxidase, primary methylamine oxidase activity (EC 1.4.3.21)
Where:
  Amine oxidase = any of evm.TU.02.2547, LOC115709315
Leads to: step 5

Step 5: Conversion of 3-aminopropionaldehyde to beta-alanine
Equation: 3-aminopropionaldehyde + NAD(P)+ + H2O -> b-Ala + NAD(P)H
Takes place in: cytosol
Catalysed by: Aldehyde dehydrogenase, aldehyde dehydrogenase (NAD+) activity (EC 1.2.1.3)
Where:
  NAD(P)+ = any of NAD+, NADP+
  b-Ala = beta-alanine zwitterion
  NAD(P)H = any of NADH, NADPH
  Aldehyde dehydrogenase = any of evm.TU.02.1046, Homologues of Aldehyde dehydrogenase
  Homologues of Aldehyde dehydrogenase = any of evm.TU.04.2064, novel_gene_2806_5bd9a17a, novel_gene_853_5bd9a17a

Members (9): LOC115706632, LOC115709315, evm.TU.01.1342, evm.TU.02.1046, evm.TU.02.2547, evm.TU.04.2064, novel_gene_2806_5bd9a17a, novel_gene_42_5bda875f, novel_gene_853_5bd9a17a

Pathway: Beta-alanine biosynthesis I
Plant Reactome R-CSC-1119567; GO: beta-alanine biosynthetic process (GO:0019483)

Part of: Amino acid biosynthesis